Gut microbiome atlas model msp_0118: Thiamine metabolism
Organism: unclassified Bacteroides (metagenomic species pangenome msp_0118)
11 reactions.
The model file names no subsystems; reactions are grouped by the subsystem or pathway that their identifiers have in BiGG, VMH, KEGG or MetaCyc, so a group may be only a fragment of its pathway.

reaction | equation | compartment | EC | gene rule | PMID
rxn03909: 1-Deoxy-D-xylulose-5-phosphate pyruvate-lyase (carboxylating) | Pyruvate + H+ + Glyceraldehyde3-phosphate => CO2 + 1-deoxy-D-xylulose5-phosphate | cytosol | 2.2.1.7 | - | -
rxn07292: L-cysteine:[ThiI] sulfurtransferase | L-Cysteine + C15811 <=> L-Alanine + C15812 | cytosol | 2.8.1.7 | - | -
rxn00436: Thiamin diphosphate phosphohydrolase | H2O + TPP => Phosphate + H+ + Thiamine phosphate | cytosol | 3.6.1.15 | - | -
rxn00438: ATP:thiamin-phosphate phosphotransferase | ATP + Thiamine phosphate <=> ADP + TPP | cytosol | 2.7.4.16 | - | -
rxn00437: ATP:thiamin pyrophosphotransferase | ATP + TPP <=> ADP + Thiamin triphosphate | cytosol | 2.7.4.15, 2.7.6.2 | - | -
rxn01539: thiamin phosphatase, extracellular | H2O + Thiamine phosphate => Phosphate + H+ + Thiamin | cytosol | 3.1.3.-, 3.1.3.2 | - | -
rxn00440: ATP:thiamin pyrophosphotransferase | ATP + Thiamin => AMP + TPP | cytosol | 2.7.6.2 | - | -
rxn01537: Thiamin hydrolase | H2O + Thiamin => H+ + Toxopyrimidine + 4-Methyl-5--2-hydroxyethyl-thiazole | cytosol | 3.5.99.2 | - | -
rxn02484: ATP:4-amino-5-hydroxymethyl-2-methylpyrimidine 5-phosphotransferase | ATP + Toxopyrimidine => ADP + 4-Amino-5-phosphomethyl-2-methylpyrimidine | cytosol | 2.7.1.49 | - | -
rxn03108: ATP:4-amino-2-methyl-5-phosphomethylpyrimidine phosphotransferase | ATP + 4-Amino-5-phosphomethyl-2-methylpyrimidine <=> ADP + 4-Amino-2-methyl-5-diphosphomethylpyrimidine | cytosol | 2.7.4.7 | - | -
rxn02305: 2-Methyl-4-amino-5-hydroxymethylpyrimidine-diphosphate:4-methyl-5- | H+ + 4-Methyl-5--2-phosphoethyl-thiazole + 4-Amino-2-methyl-5-diphosphomethylpyrimidine <=> PPi + Thiamine phosphate | cytosol | 2.5.1.3 | - | -